Tryptophan metabolism - Halococcoides cellulosivorans
KEGG pathway harc00380
Organism: Halococcoides cellulosivorans (Prokaryotes > Archaea > Methanobacteriota > Halococcoides)
Projected from a reference pathway through KEGG orthologs, so not all of it need apply to this organism.
Class: Metabolism > Amino acid metabolism

[Reactions]
* 3-Hydroxyanthranilate => Cinnavalininate. 2 3-Hydroxyanthranilate + 4 Oxygen <=> Cinnavalininate + 2 Superoxide + 2 Hydrogen peroxide + 2 H+ (R02670, EC 1.11.1.21). Catalysed by catalase-peroxidase: katG (HARCEL1_04395).
* Indole-3-acetaldehyde => Indole-3-acetate. Indole-3-acetaldehyde + NAD+ + H2O <=> Indole-3-acetate + NADH + H+ (R02678, EC 1.2.1.3). Catalysed by aldehyde dehydrogenase (NAD+): HARCEL1_01255.
* 2-Oxoadipate => Glutaryl-CoA. 2-Oxoadipate + CoA + NAD+ <=> Glutaryl-CoA + CO2 + NADH + H+ (R01933, EC 1.2.1.-). Catalysed by dihydrolipoyl dehydrogenase: lpdA (HARCEL1_00405).
* Acetoacetyl-CoA => Acetyl-CoA. 2 Acetyl-CoA <=> CoA + Acetoacetyl-CoA (R00238, EC 2.3.1.9). Catalysed by acetyl-CoA C-acetyltransferase: HARCEL1_04625.
* 5-Hydroxyindoleacetaldehyde => 5-Hydroxyindoleacetate. 5-Hydroxyindoleacetaldehyde + NAD+ + H2O <=> 5-Hydroxyindoleacetate + H+ + NADH (R04903, EC 1.2.1.3). Catalysed by aldehyde dehydrogenase (NAD+): HARCEL1_01255.
